Pathway: Starch and sucrose metabolism - Sulfurospirillum diekertiae SL2-1
KEGG pathway suls00500
Organism: Sulfurospirillum diekertiae SL2-1 (Prokaryotes > Bacteria > Campylobacterota > Sulfurospirillum)
The steps and any description are KEGG's general ones. This genome's genes are matched to them by orthology.
Class: Metabolism > Carbohydrate metabolism

Reactions
- D-Glucose 1-phosphate => UDP-glucose. UTP + D-Glucose 1-phosphate <=> Diphosphate + UDP-glucose (R00289, EC 2.7.7.9). Catalysed by UTP--glucose-1-phosphate uridylyltransferase: Sdiek1_0077.
- D-Glucose 1-phosphate <=> D-Glucose 6-phosphate (R08639, EC 5.4.2.2). Catalysed by phosphomannomutase / phosphoglucomutase: Sdiek1_2307.
- D-Glucose 1-phosphate => CDP-glucose. CTP + D-Glucose 1-phosphate <=> Diphosphate + CDP-glucose (R00956, EC 2.7.7.33). Catalysed by glucose-1-phosphate cytidylyltransferase: Sdiek1_2301.
- D-Glucose 6-phosphate <=> D-Fructose 6-phosphate (R00771, EC 5.3.1.9). Catalysed by glucose-6-phosphate isomerase: Sdiek1_1463.
